Molybdopterin biosynthesis in Pedococcus badiiscoriae

Class: Cofactor biosynthesis. Proteins placed by automatic annotation (unreviewed entries).

Member: molybdopterin molybdotransferase (EC 2.10.1.1). Genes: BJ986_001808 (A0A852WIB1)
  adenylyl-molybdopterin + molybdate = Mo-molybdopterin + AMP + H(+) [RHEA:35047]
Member: GTP 3',8-cyclase (EC 4.1.99.22). Genes: moaA (BJ986_002913, A0A852WT28)
  GTP + AH2 + S-adenosyl-L-methionine = (8S)-3',8-cyclo-7,8-dihydroguanosine 5'-triphosphate + 5'-deoxyadenosine + L-methionine + A + H(+) [RHEA:49576]
Member: cyclic pyranopterin monophosphate synthase (EC 4.6.1.17). Genes: moaC (BJ986_001809, A0A852WQ03)
  (8S)-3',8-cyclo-7,8-dihydroguanosine 5'-triphosphate = cyclic pyranopterin phosphate + diphosphate [RHEA:49580]
Other members. Genes: BJ986_001810 (A0A852WDP5)
